Photosystem I in Caldimicrobium thiodismutans TF1

Genome GCF_001548275.1 (Thermodesulfobacteriota); 1 of 17 orthologous groups present.

- PsaC, Photosystem I reaction center iron-sulfur center subunit VII, PsaC (COG5703): THC_RS06875 (WP_068515240.1, 158 aa)
Not found in this genome: PsaA (COG5701), PsaB (COG5702), PsaD (COG5704), PsaE (COG5705), PsaF (COG5706), PsaI (COG5707), PsaJ (COG5708), PsaK (COG5709), PsaL (COG5710), PsaM (COG5711), Ycf4 (COG5712), Ycf3 (COG5713), Ycf37 (COG5714), Ycf33 (COG5715), LHCA5 (COG5743), PsaX (COG5745)
